MapMan bin: Protein biosynthesis > organelle machinery > mitochondrial ribosome > small ribosomal subunit proteome > component mtRPS6
Species: Brassica rapa
Database: MapMan bin assignment (PLAZA 5.0)
Identifier: 17.7.1.2.5
Parent bin: Protein biosynthesis > organelle machinery > mitochondrial ribosome > small ribosomal subunit proteome

Genes assigned to this bin (2):
- BraA03t13240Z
- BraA05t21929Z
